Vitamin B12 metabolism in Lysinibacillus fusiformis ZC1
Subsystem of AGORA2 Lysinibacillus fusiformis ZC1, a genome-scale metabolic model of Lysinibacillus fusiformis ZC1, version 2.01. It holds 30 reactions and 30 genes.
Reactions are grouped by the subsystem they have in other AGORA2 strains.

1. Cobinamide adenyltransferase (CBIAT), EC 2.5.1.17
   ATP + Cobinamide + H+ <=> Adenosyl cobinamide + triphosphate(5-)  (cytoplasm)
   Genes: BFZC1_RS16685

2. adenosylcobinamide amidohydrolase (ADCOBASr), EC 3.5.1.90
   adenosyl-cobyric acid + 1-Aminopropan-2-ol <=> Adenosyl cobinamide + H2O  (cytoplasm)
   Genes: BFZC1_RS10455 or BFZC1_RS17205 or WP_004232116.1

3. Adenosyl cobinamide kinase (ADOCBIK), EC 2.7.1.156
   Adenosyl cobinamide + ATP => Adenosyl cobinamide phosphate + ADP + H+  (cytoplasm)
   Genes: BFZC1_RS10435

4. Adenosyl cobinamide phosphate guanyltransferase (ACBIPGT), EC 2.7.1.156
   Adenosyl cobinamide phosphate + GTP + H+ => Adenosine-GDP-cobinamide + Diphosphate  (cytoplasm)
   Genes: 714961.3.2146_35.peg

5. Adenosylcobalamin 5-phosphate synthase (ADOCBLS), EC 3.1.3.73
   Adenosine-GDP-cobinamide + N1-(alpha-D-ribosyl)-5,6-dimethylbenzimidazole => Adenosylcobalamin + GMP + H+  (cytoplasm)
   Genes: 714961.3.2145_37.peg

6. Adenosyl cobinamide kinase (GTP) (ADOCBIK2), EC 2.7.1.156
   Adenosyl cobinamide + GTP => Adenosyl cobinamide phosphate + GDP + H+  (cytoplasm)
   Genes: BFZC1_RS10435

7. precorrin-3B C17-methyltransferase (CPC3MT), EC 2.1.1.131
   S-Adenosyl-L-methionine + cobalt-precorrin 3 => S-Adenosyl-L-homocysteine + cobalt-precorrin 4  (cytoplasm)
   Genes: 714961.3.3406_9.peg or 714961.3.3414_9.peg

8. S adenosyl L methionine precorrin 1 C methyltransferase (P1CM)
   S-Adenosyl-L-methionine + Precorrin 1 <=> S-Adenosyl-L-homocysteine + dihydrosirohydrochlorin  (cytoplasm)
   Genes: BFZC1_RS16675 or BFZC1_RS09560

9. S adenosyl L methionine uroporphyrinogen III C methyltransferase (UPP3MT3)
   S-Adenosyl-L-methionine + Uroporphyrinogen III <=> S-Adenosyl-L-homocysteine + H+ + Precorrin 1  (cytoplasm)
   Genes: BFZC1_RS09560 or BFZC1_RS16675

10. precorrin-2 C20-methyltransferase (PC20M), EC 2.1.1.130
   S-Adenosyl-L-methionine + dihydrosirohydrochlorin => S-Adenosyl-L-homocysteine + H+ + Precorrin 3 A  (cytoplasm)
   Genes: 714961.3.3412.peg

11. sirohydrochlorin dehydrogenase (NAD) (SHCHD2), EC 1.3.1.76, 2.1.1.107
   dihydrosirohydrochlorin + NAD+ => H+ + NADH + sirohydrochlorin  (cytoplasm)
   Genes: 714961.3.1967_2.peg or 714961.3.3416_1.peg or 714961.3.3417_2.peg

12. sirohydrochlorin cobaltochelatase, irreversible (SHCHCC2), EC 4.99.1.3
   Co2+ + sirohydrochlorin => cobalt-precorrin 2 + H+  (cytoplasm)
   Genes: 714961.3.3407_4.peg

13. sirohydrochlorin ferrochelatase (SHCHF), EC 2.1.1.107, 1.3.1.76, 4.99.1.4
   Fe2+ + sirohydrochlorin => 3 H+ + Siroheme  (cytoplasm)
   Genes: WP_004228345.1

14. Precorrin-5 C1-methyltransferase, step 2 (CPC5MT2)
   S-Adenosyl-L-methionine + Cobalt-precorrin-5b => S-Adenosyl-L-homocysteine + cobalt-precorrin 6  (cytoplasm)
   Genes: 714961.3.3410_13.peg

15. precorrin-6A reductase (CPC6R), EC 1.3.1.54
   cobalt-precorrin 6 + H+ + NADPH => cobalt-dihydro-precorrin 6 + NADP+  (cytoplasm)
   Genes: 714961.3.3408_15.peg

16. precorrin-6Y C5,15-methyltransferase (decarboxylating) (CPC6MT), EC 2.1.1.132
   2 S-Adenosyl-L-methionine + cobalt-dihydro-precorrin 6 => 2 S-Adenosyl-L-homocysteine + CO2 + cobalt-precorrin 8 + H+  (cytoplasm)
   Genes: 714961.3.3411_21_17.peg

17. precorrin-8X methylmutase (CPC8MM), EC 5.4.1.2
   cobalt-precorrin 8 <=> Cobyrinate  (cytoplasm)
   Genes: 714961.3.3409_24.peg

18. Cob(II)yrinate a,c-diamide synthase (glutamine-hydrolysing) (CYRDAS), EC 6.3.1.-
   2 ATP + Cobyrinate + 2 L-glutamine + H2O => 2 ADP + Cob(II)yrinate a,c diamide + 2 L-glutamate + H+ + Diphosphate  (cytoplasm)
   Genes: 714961.3.3415_27.peg

19. Oxygen Independent coproporphyrinogen-III oxidase (CPPPGO2), EC 1.3.99.22
   2 S-Adenosyl-L-methionine + Coproporphyrinogen III => 2 CO2 + 2 5-Deoxyadenosine + 2 L-methionine + Protoporphyrinogen IX  (cytoplasm)
   Genes: BFZC1_RS15400

20. cob(I)yrinic acid a,c-diamide adenosyltransferase (CYRDAAT), EC 2.5.1.17
   ATP + Cob(I)yrinate a,c diamide + H+ => Adenosyl cobyrinate diamide + triphosphate(5-)  (cytoplasm)
   Genes: 714961.3.3419_29.peg or 714961.3.3510_31.peg

21. adenosylcobyric acid synthase (glutamine-hydrolysing) (ADCYRS), EC 6.3.5.10
   Adenosyl cobyrinate diamide + 4 ATP + 4 L-glutamine + 4 H2O => adenosyl-cobyric acid + 4 ADP + 4 L-glutamate + 4 H+ + 4 phosphate  (cytoplasm)
   Genes: 714961.3.3420.peg

22. adenosylcobinamide-phosphate synthase (ADCPS2), EC 6.3.1.10
   adenosyl-cobyric acid + D-1-Aminopropan-2-ol O-phosphate + ATP => Adenosyl cobinamide phosphate + ADP + H+ + phosphate  (cytoplasm)
   Genes: 714961.3.2149_33.peg

23. precorrin-3B C17-methyltransferase (PC17M), EC 2.1.1.131
   S-Adenosyl-L-methionine + Precorrin 3B => S-Adenosyl-L-homocysteine + 3 H+ + Precorrin 4  (cytoplasm)
   Genes: 714961.3.3406_9.peg or 714961.3.3414_9.peg

24. precorrin-4 C11-methyltransferase (PC11M), EC 2.1.1.133
   S-Adenosyl-L-methionine + Precorrin 4 => S-Adenosyl-L-homocysteine + H+ + Precorrin 5  (cytoplasm)
   Genes: 714961.3.3413.peg

25. precorrin-6A reductase (PC6AR), EC 1.3.1.54
   H+ + NADPH + Precorrin 6A => NADP+ + Precorrin 6B  (cytoplasm)
   Genes: 714961.3.3408_15.peg

26. precorrin-6Y C5,15-methyltransferase (decarboxylating) (PC6YM), EC 2.1.1.132
   2 S-Adenosyl-L-methionine + Precorrin 6B => 2 S-Adenosyl-L-homocysteine + CO2 + 2 H+ + Precorrin 8  (cytoplasm)
   Genes: 714961.3.3411_21_17.peg

27. precorrin-8X methylmutase (PC8XM), EC 5.4.1.2
   H+ + Precorrin 8 => Hydrogenobyrinate  (cytoplasm)
   Genes: 714961.3.3409_24.peg

28. Hydrogenobyrinate  <=> Hydrogenobyrinate a,c diamide (R05224), EC 6.3.5.9, 6.3.5.11
   2 ATP + 2 L-glutamine + H2O + Hydrogenobyrinate => 2 ADP + 2 L-glutamate + H+ + Hydrogenobyrinate a,c diamide + Diphosphate  (cytoplasm)
   Genes: 714961.3.3415_27.peg

29. alpha-ribazole 5-phosphate phosphatase (RZ5PP), EC 3.1.3.-
   N1-(5-Phospho-alpha-D-ribosyl)-5,6-dimethylbenzimidazole + H2O => phosphate + N1-(alpha-D-ribosyl)-5,6-dimethylbenzimidazole  (cytoplasm)
   Genes: BFZC1_RS10425

30. threonine-phosphate decarboxylase (THRPD), EC 4.1.1.81
   H+ + L-Threonine O-3-phosphate => D-1-Aminopropan-2-ol O-phosphate + CO2  (cytoplasm)
   Genes: 714961.3.2148.peg